Polypeptide chain elongation in Kushneria marisflavi

Class: Protein biosynthesis. Proteins placed by automatic annotation (unreviewed entries).

Other members. Genes: efp (B9H00_14075, A0A240URB2)
